(R)-pantothenate biosynthesis in Nematostella vectensis

Class: Cofactor biosynthesis. Proteins placed by automatic annotation (unreviewed entries).

Sub-pathway: (R)-pantoate from 3-methyl-2-oxobutanoate
Step 1 of 2: 3-methyl-2-oxobutanoate hydroxymethyltransferase (EC 2.1.2.11). Genes: NEMVEDRAFT_v1g225966 (A8DWD1)
  (6R)-5,10-methylene-5,6,7,8-tetrahydrofolate + 3-methyl-2-oxobutanoate + H2O = 2-dehydropantoate + (6S)-5,6,7,8-tetrahydrofolate [RHEA:11824]
